Protein modification > lipidation > glycophosphatidylinositol (GPI) anchor addition > GPI pre-assembly > phosphoethanolamine transferase-I (PIG-N)
Selaginella moellendorffii, MapMan bin assignment (PLAZA 5.0)

Identifier: 18.3.4.1.6
Parent bin: Protein modification > lipidation > glycophosphatidylinositol (GPI) anchor addition > GPI pre-assembly

Genes assigned to this bin (1):
- SMO244G0055
